Malonyl-CoA biosynthesis in Neolewinella aurantiaca

Class: Lipid metabolism. Proteins placed by automatic annotation (unreviewed entries).

Sub-pathway: malonyl-CoA from acetyl-CoA
Step 1 of 1: biotin carboxylase (EC 6.3.4.14). Genes: accC (FUA23_04125, A0A5C7FZ32)
  N(6)-biotinyl-L-lysyl-[protein] + hydrogencarbonate + ATP = N(6)-carboxybiotinyl-L-lysyl-[protein] + ADP + phosphate + H(+) [RHEA:13501]
Step 1 of 1: acetyl-CoA carboxytransferase (EC 2.1.3.15). Genes: accA (FUA23_13515, A0A5C7FMI2), accD (FUA23_04605, A0A5C7FVQ3)
  N(6)-carboxybiotinyl-L-lysyl-[protein] + acetyl-CoA = N(6)-biotinyl-L-lysyl-[protein] + malonyl-CoA [RHEA:54728]
